S-adenosyl-L-methionine biosynthesis in Streptomyces carminius

Class: Amino-acid biosynthesis. Proteins placed by automatic annotation (unreviewed entries).

Sub-pathway: S-adenosyl-L-methionine from L-methionine
Step 1 of 1: methionine adenosyltransferase (EC 2.5.1.6). Genes: metK (CUT44_25760, A0A2M8LT02)
  L-methionine + ATP + H2O = S-adenosyl-L-methionine + phosphate + diphosphate [RHEA:21080]
